5-phospho-alpha-D-ribose 1-diphosphate biosynthesis in Apteryx owenii

Class: Metabolic intermediate biosynthesis. Proteins placed by automatic annotation (unreviewed entries).

Sub-pathway: 5-phospho-alpha-D-ribose 1-diphosphate from D-ribose 5-phosphate (route I)
Step 1 of 1: ribose-phosphate diphosphokinase (EC 2.7.6.1). Genes: ENSAOWG00000015365.1 (A0A8B9Q9W8)
  D-ribose 5-phosphate + ATP = 5-phospho-alpha-D-ribose 1-diphosphate + AMP + H(+) [RHEA:15609]

Not placed at a step:
Other members. Genes: ENSAOWG00000015468.1 (A0A8B9Q983)
